Type IV secretion system in Intestinibaculum porci SG0102

Genome GCF_003925875.1 (Erysipelotrichia); 1 of 18 orthologous groups present.

- TraF, Type IV secretion/DNA transfer system protease TraF (COG4959): SG0102_RS00270 (WP_125118091.1, 173 aa), SG0102_RS14635 (WP_125120620.1, 168 aa)
Not found in this genome: VirB1 (COG6031), VirB2 (COG3838), VirB3 (COG3702), VirB4 (COG3451), VirB5 (COG6032), VirB6 (COG3704), VirB7 (COG6033), VirB8 (COG3736), VirB9 (COG3504), VirB10 (COG2948), VirB11 (COG0630), VirD2 (COG3843), VirD4 (COG3505), VirJ (COG3946), TrbD (COG5268), TrbF (COG3701), TrbL (COG3846)
